Purine salvage in Desulfuromonas soudanensis WTL

Genome GCF_001278055.1 (Thermodesulfobacteriota); 3 of 5 orthologous groups present.

- XapA, Purine nucleoside phosphorylase (COG0005; EC 2.4.2.1): DSOUD_RS05885 (WP_053550131.1, 288 aa), DSOUD_RS05910 (WP_053550136.1, 284 aa)
- Apt, Adenine/guanine phosphoribosyltransferases (COG0503; EC 2.4.2.7): DSOUD_RS09535 (WP_053550792.1, 171 aa)
- HptA, Hypoxanthine-guanine phosphoribosyltransferase (COG0634; EC 2.4.2.8): DSOUD_RS11960 (WP_053551227.1, 175 aa)
Not found in this genome: DeoD (COG0813), Hpt1 (COG2236)
